Anaplerotic Reactions in Altererythrobacter troitsensis JCM 17037
Subsystem of EMBL GEMs Altererythrobacter troitsensis JCM 17037, a genome-scale metabolic model of Altererythrobacter troitsensis JCM 17037. It holds 6 reactions and 7 genes.
The model file names no subsystems; reactions are grouped by the subsystem or pathway that their identifiers have in BiGG, VMH, KEGG or MetaCyc, so a group may be only a fragment of its pathway.

1. Malate synthase (MALS), EC 2.3.3.9
   Acetyl-CoA + Glyoxylate + H2O → CoA + H+ + L-Malate  (cytosol)
   Genes: WP_057883060.1

2. Malic enzyme (NADP) (ME2), EC 1.1.1.40
   L-Malate + NADP+ → CO2 + NADPH + Pyruvate  (cytosol)
   Genes: WP_057881990.1

3. Inorganic diphosphatase (PPA), EC 3.6.1.1
   H2O + Diphosphate → H+ + 2 Phosphate  (cytosol)
   Genes: WP_057881983.1 or WP_057883408.1 or WP_057883703.1

4. Inorganic triphosphatase (PPA2), EC 3.6.1.25
   H2O + Inorganic triphosphate → H+ + Phosphate + Diphosphate  (cytosol)
   Genes: WP_057883408.1 or WP_057883703.1

5. Phosphoenolpyruvate carboxylase (PPC), EC 4.1.1.31
   CO2 + H2O + Phosphoenolpyruvate → H+ + Oxaloacetate + Phosphate  (cytosol)
   Genes: WP_057884488.1

6. Phosphoenolpyruvate carboxykinase (PPCK), EC 4.1.1.49
   ATP + Oxaloacetate → ADP + CO2 + Phosphoenolpyruvate  (cytosol)
   Genes: WP_083495357.1